A KEGG organism pathway
Organism: Paracoccus fistulariae (Prokaryotes > Bacteria > Alphaproteobacteria > Paracoccus)
The steps and any description are KEGG's general ones. This genome's genes are matched to them by orthology.
Only part of this genome's gene assignments is listed here.

Interactions and regulation (reference wiring, genes placed by orthology)
  JHX87_05675 [cckA] activates JHX87_06345 [chpT] by phosphorylation.

Genes
  lon (JHX87_06460): endopeptidase La [K01338; EC 3.4.21.53]
  JHX87_03750: ATP-dependent Clp protease proteolytic subunit [K01358; EC 3.4.21.92]
  JHX87_12325: ATP-dependent Clp protease proteolytic subunit [K01358; EC 3.4.21.92]
  dnaA (JHX87_12505): chromosomal replication initiator protein [K02313]
  JHX87_01800: diguanylate cyclase [K02488; EC 2.7.7.65]
  murG (JHX87_17375): UDP-N-acetylglucosamine--N-acetylmuramyl-(pentapeptide) pyrophosphoryl-undecaprenol N-acetylglucosamine transferase [K02563; EC 2.4.1.227]
  ftsZ (JHX87_17410): cell division protein FtsZ [K03531]
  clpX (JHX87_03745): ATP-dependent Clp protease ATP-binding subunit ClpX [K03544]
  ftsW (JHX87_17370): putative lipid II flippase FtsW [K03588; EC 2.4.99.28]
  ftsA (JHX87_17405): cell division protein FtsA [K03590]
  JHX87_06045: TIGR02281 family clan AA aspartic protease [K06985]
  rseP (JHX87_16780): RIP metalloprotease RseP [K11749; EC 3.4.24.-]
  JHX87_05675: response regulator [K13587; EC 2.7.13.3]
  JHX87_06345: histidine phosphotransferase [K13588]

Name of this pathway: Cell cycle - Caulobacter - Paracoccus fistulariae
KEGG pathway pfis04112
Class: Cellular Processes > Cell growth and death
